EMBL GEMs Desulfatirhabdium butyrativorans DSM 18734: Nitrogen metabolism
Organism: Desulfatirhabdium butyrativorans DSM 18734
9 reactions and 6 genes.
The model file names no subsystems; reactions are grouped by the subsystem or pathway that their identifiers have in BiGG, VMH, KEGG or MetaCyc, so a group may be only a fragment of its pathway.

1. Allantoinase, EC 3.5.2.5
   Allantoin + H2O -> Allantoate + H+  (cytosol)
   Genes: WP_028325642.1

2. GLYCL 2, EC 2.1.2.10
   CO2 + 5,10-Methylenetetrahydrofolate + NADH + Ammonium -> Glycine + NAD+ + 5,6,7,8-Tetrahydrofolate  (cytosol)
   Genes: WP_035257327.1

3. Nitrous oxide reductase (nadh), EC 1.7.99.6
   H+ + Nitrous oxide + NADH -> H2O + NAD+ + Nitrogen  (cytosol)
   Genes: WP_028323959.1

4. Nitrate reductase (Ubiquinol-8)
   Ubiquinol-8 [cytosol] + Nitrate [periplasm] -> Ubiquinone-8 [cytosol] + H2O [periplasm] + Nitrite [periplasm]

5. Nitrite Reductase (Ubiquinole-8, periplasm)
   3 Ubiquinol-8 [cytosol] + 2 H+ [periplasm] + Nitrite [periplasm] -> 3 Ubiquinone-8 [cytosol] + 2 H2O [periplasm] + Ammonium [periplasm]

6. Nitrite Reductase (Menaquinole-8, periplasm)
   3 Menaquinol 8 [cytosol] + 2 H+ [periplasm] + Nitrite [periplasm] -> 3 Menaquinone 8 [cytosol] + 2 H2O [periplasm] + Ammonium [periplasm]
   Genes: WP_028323829.1 and WP_051327908.1

7. Nitrite reductase (cytochrome) periplasmic
   8 H+ + Nitrite + 6 Periplasmic cytochromes c type - reduced -> 2 H2O + Ammonium + 6 Periplasmic cytochromes c type oxidized  (periplasm)
   Genes: WP_028323829.1

8. Nitric Oxide reductase (cytochrome b) periplasmic
   Menaquinol 8 [cytosol] + 2 Nitric oxide [periplasm] -> Menaquinone 8 [cytosol] + H2O [periplasm] + Nitrous oxide [periplasm]
   Genes: WP_084503055.1

9. Ureidoglycolate hydrolase, EC 3.5.3.19
   2 H+ + H2O + (-)-Ureidoglycolate -> CO2 + Glyoxylate + 2 Ammonium  (cytosol)

Genes: WP_028325642.1, WP_035257327.1, WP_028323959.1, WP_084503055.1, WP_028323829.1, WP_051327908.1